Organism: Dioscorea dumetorum
Source: MapMan bin assignment (PLAZA 5.0)

Genes assigned to this bin (2):
- DDU500G0294
- DDU506G0014

MapMan bin: Vesicle trafficking > endocytic trafficking > ESCRT-mediated sorting > ESCRT-III complex > associated component VPS60
Identifier: 22.4.1.3.6
Parent bin: Vesicle trafficking > endocytic trafficking > ESCRT-mediated sorting > ESCRT-III complex
